Organism: Hyaloscypha hepaticicola. Proteins placed by automatic annotation (unreviewed entries).

Sub-pathway: malonyl-CoA from acetyl-CoA
Step 1 of 1: biotin carboxylase (EC 6.3.4.14); acetyl-CoA carboxylase (EC 6.4.1.2). Genes: NA56DRAFT_706960 (A0A2J6PWD6)
  N(6)-biotinyl-L-lysyl-[protein] + hydrogencarbonate + ATP = N(6)-carboxybiotinyl-L-lysyl-[protein] + ADP + phosphate + H(+) [RHEA:13501]
  hydrogencarbonate + acetyl-CoA + ATP = malonyl-CoA + ADP + phosphate + H(+) [RHEA:11308]

Pathway: malonyl-CoA biosynthesis (lipid metabolism) in Hyaloscypha hepaticicola.
